Organism: Malus domestica
Source: MapMan bin assignment (PLAZA 5.0)

Genes assigned to this bin (1):
- MD10G1342500

MapMan bin: Cytoskeleton organisation > microtubular network > microtubule Tubulin heterodimer formation > Augmin gamma-Tubulin Ring Complex recruiting complex > accessory component EDE1
Identifier: 20.1.2.2.9
Parent bin: Cytoskeleton organisation > microtubular network > microtubule Tubulin heterodimer formation > Augmin gamma-Tubulin Ring Complex recruiting complex
